One subsystem of EMBL GEMs Lactobacillus sucicola DSM 21376 JCM 15457, a genome-scale metabolic model of Lactobacillus sucicola DSM 21376 JCM 15457: 59 reactions and 33 genes.
The model file names no subsystems; reactions are grouped by the subsystem or pathway that their identifiers have in BiGG, VMH, KEGG or MetaCyc, so a group may be only a fragment of its pathway.

- Adenine + H+ + H2O -> Hypoxanthine + Ammonium in the cytosol. Adenine deaminase (EC 3.5.4.2), encoded by WP_034989607.1.
- Hypoxanthine + 5-Phospho-alpha-D-ribose 1-diphosphate -> IMP + Diphosphate in the cytosol. Hypoxanthine phosphoribosyltransferase (Hypoxanthine) (EC 2.4.2.8), encoded by WP_034989861.1.
- H2O + IMP -> Inosine + Phosphate in the cytosol. 5'-nucleotidase (IMP) (EC 3.1.3.5), no gene assigned.
- H2O + Inosine -> Hypoxanthine + D-Ribose in the cytosol. Inosine hydrolase (EC 3.2.2.8), encoded by WP_034986988.1.
- AMP + ATP <-> 2 ADP in the cytosol. Adenylate kinase (EC 2.7.4.3), encoded by WP_034989772.1.
- AMP + GTP <-> ADP + GDP in the cytosol. Adentylate kinase (GTP) (EC 2.7.4.4), encoded by WP_034989020.1.
- ATP -> CAMP + Diphosphate in the cytosol. Adenylate cyclase (EC 4.6.1.1), no gene assigned.
- CAMP + H2O -> AMP + H+ in the cytosol. 3',5'-cyclic-nucleotide phosphodiesterase (EC 3.1.4.53), encoded by WP_034989299.1.
- Adenosine + ATP -> ADP + AMP + H+ in the cytosol. Adenosine kinase (EC 2.7.1.74), encoded by WP_034989626.1.
- ADPribose + H2O -> AMP + 2 H+ + Alpha-D-Ribose 5-phosphate in the cytosol. ADPribose diphosphatase (EC 3.6.1.13), encoded by WP_034986671.1 or WP_034988462.1 or WP_034988589.1.
- Adenine + 5-Phospho-alpha-D-ribose 1-diphosphate -> AMP + Diphosphate in the cytosol. Adenine phosphoribosyltransferase (EC 2.4.2.8), encoded by WP_034986567.1 or WP_034989799.1 or WP_081778205.1.
- ATP + H+ + H2O -> ITP + Ammonium in the cytosol. ATP amine hydrolysis (spontaneous) (EC 3.5.4.18), spontaneous (no gene).
- H2O + ITP -> H+ + IDP + Phosphate in the cytosol. Nucleoside-triphosphatase (ITP) (EC 3.6.1.5), encoded by WP_034986596.1.
- H2O + ITP -> H+ + IMP + Diphosphate in the cytosol. Nucleoside triphosphate pyrophosphorylase (itp) (EC 3.6.1.8), encoded by WP_034987935.1.
- Cytosine + H+ + H2O -> Ammonium + Uracil in the cytosol. Cytosine deaminase (EC 3.5.4.1), encoded by WP_034987283.1.
- Deoxyuridine + Phosphate <-> 2-Deoxy-D-ribose 1-phosphate + Uracil in the cytosol. Deoxyuridine phosphorylase (EC 2.4.2.4), no gene assigned.
- 5-Phospho-alpha-D-ribose 1-diphosphate + Uracil -> Diphosphate + UMP in the cytosol. Uracil phosphoribosyltransferase (EC 2.4.2.9), encoded by WP_034988184.1 or WP_034988330.1.
- ATP + UMP <-> ADP + UDP in the cytosol. UMP kinase (EC 2.7.4.4), encoded by WP_034986953.1.
- ATP + Cytidine -> ADP + CMP + H+ in the cytosol. ATP:cytidine 5'-phosphotransferase (EC 2.7.1.48), encoded by WP_034986744.1.
- Cytidine + GTP -> CMP + GDP + H+ in the cytosol. Cytidine kinase (GTP) (EC 2.7.1.48), encoded by WP_034986744.1.
- ATP + CMP <-> ADP + CDP in the cytosol. Cytidylate kinase (CMP) (EC 2.7.4.25), encoded by WP_034986953.1.
- CDP + Reduced thioredoxin -> DCDP + H2O + Oxidized thioredoxin in the cytosol. Ribonucleoside-diphosphate reductase (CDP) (EC 1.17.4.1), encoded by WP_034987918.1.
- ATP + DCMP <-> ADP + DCDP in the cytosol. Cytidylate kinase (dCMP) (EC 2.7.4.25), encoded by WP_034986953.1.
- ATP + DAMP <-> ADP + DADP in the cytosol. Deoxyadenylate kinase (EC 2.7.4.3), encoded by WP_034986966.1 or WP_034989772.1.
- ATP + Deoxyuridine -> ADP + DUMP + H+ in the cytosol. Deoxyuridine kinase (ATP:Deoxyuridine) (EC 2.7.1.21), encoded by WP_034988329.1.
- DUMP + 5,10-Methylenetetrahydrofolate -> 7,8-Dihydrofolate + DTMP in the cytosol. Thymidylate synthase (EC 2.1.1.45), encoded by WP_034986970.1.
- ATP + DTMP <-> ADP + DTDP in the cytosol. DTMP kinase (EC 2.7.4.9), encoded by WP_034987694.1.
- ATP + DTDP <-> ADP + DTTP in the cytosol. Nucleoside-diphosphate kinase (ATP:dTDP) (EC 2.7.4.6), no gene assigned.
- ATP + DUMP <-> ADP + DUDP in the cytosol. Uridylate kinase (dUMP) (EC 2.7.4.9), encoded by WP_034986953.1 or WP_034987694.1.
- ATP + DUDP <-> ADP + DUTP in the cytosol. Nucleoside-diphosphate kinase (ATP:dUDP) (EC 2.7.4.6), no gene assigned.
- DUTP + H2O -> DUMP + H+ + Diphosphate in the cytosol. DUTP diphosphatase (EC 3.6.1.23), encoded by WP_034988314.1.
- GTP + H+ + H2O -> Ammonium + XTP in the cytosol. GTP amine hydrolysis (spontaneous), spontaneous (no gene).
- H2O + XTP -> H+ + Diphosphate + Xanthosine 5'-phosphate in the cytosol. Nucleoside triphosphate pyrophosphorylase (xtp) (EC 3.6.1.66), encoded by WP_034987935.1.
- H2O + Xanthosine 5'-phosphate -> Phosphate + Xanthosine in the cytosol. 5'-nucleotidase (XMP) (EC 3.1.3.5), no gene assigned.
- H2O + Xanthosine -> D-Ribose + Xanthine in the cytosol. Xanthosine hydrolase (EC 3.2.2.1), encoded by WP_034986988.1.
- 5-Phospho-alpha-D-ribose 1-diphosphate + Xanthine -> Diphosphate + Xanthosine 5'-phosphate in the cytosol. Xanthine phosphoribosyltransferase (EC 2.4.2.8), encoded by WP_034989799.1.
- Guanine + H+ + H2O -> Ammonium + Xanthine in the cytosol. Guanine deaminase (EC 3.5.4.3), encoded by WP_034988306.1.
- Guanine + 5-Phospho-alpha-D-ribose 1-diphosphate -> GMP + Diphosphate in the cytosol. Guanine phosphoribosyltransferase (EC 2.4.2.8), encoded by WP_034986567.1 or WP_034989861.1 or WP_081778205.1.
- ATP + GMP <-> ADP + GDP in the cytosol. Guanylate kinase (GMP:ATP) (EC 2.7.4.8), encoded by WP_034986582.1 or WP_034989020.1 or WP_034990008.1.
- ATP + UDP <-> ADP + UTP in the cytosol. Nucleoside-diphosphate kinase (ATP:UDP) (EC 2.7.4.6), no gene assigned.
- Reduced thioredoxin + UTP -> DUTP + H2O + Oxidized thioredoxin in the cytosol. Ribonucleoside triphosphate reductase  UTP (EC 1.17.4.2), encoded by WP_034986505.1 or WP_034987782.1.
- ATP + H+ + Nicotinate D-ribonucleotide <-> Deamino-NAD+ + Diphosphate in the cytosol. Nicotinate-nucleotide adenylyltransferase (EC 2.7.7.18), encoded by WP_051993263.1.
- DCMP + H2O -> Deoxycytidine + Phosphate in the cytosol. 5'-nucleotidase (dCMP) (EC 3.1.3.89), no gene assigned.
- GTP + H2O -> GDP + H+ + Phosphate in the cytosol. Nucleoside-triphosphatase (GTP) (EC 3.6.5.6), encoded by WP_034986596.1.
- CTP + H2O -> CDP + H+ + Phosphate in the cytosol. Nucleoside-triphosphatase (CTP) (EC 3.6.1.5), encoded by WP_034986596.1.
- GDP + H+ + Phosphoenolpyruvate -> GTP + Pyruvate in the cytosol. Pyruvate kinase(3) (EC 2.7.1.40), no gene assigned.
- ADP + Reduced thioredoxin -> DADP + H2O + Oxidized thioredoxin in the cytosol. Ribonucleoside-diphosphate reductase (ADP) (EC 1.17.4.1), encoded by WP_034987918.1.
- GDP + Reduced thioredoxin -> DGDP + H2O + Oxidized thioredoxin in the cytosol. Ribonucleoside-diphosphate reductase (GDP) (EC 1.17.4.1), encoded by WP_034987918.1.
- ATP + DGMP <-> ADP + DGDP in the cytosol. Deoxyguanylate kinase (dGMP:ATP) (EC 2.7.4.8), encoded by WP_034986582.1 or WP_034989020.1 or WP_034990008.1.
- ATP + DGDP <-> ADP + DGTP in the cytosol. Nucleoside-diphosphate kinase (ATP:dGDP) (EC 2.7.4.6), no gene assigned.
- DGTP + H2O -> DGMP + H+ + Diphosphate in the cytosol. Nucleoside triphosphate pyrophosphorylase (dgtp) (EC 3.6.1.19), no gene assigned.
- Reduced thioredoxin + UDP -> DUDP + H2O + Oxidized thioredoxin in the cytosol. Ribonucleoside-diphosphate reductase (UDP) (EC 1.17.4.1), encoded by WP_034987918.1.
- ATP + Reduced thioredoxin -> DATP + H2O + Oxidized thioredoxin in the cytosol. Ribonucleoside triphosphate reductase  ATP (EC 1.17.4.2), encoded by WP_034986505.1 or WP_034987782.1.
- GTP + Reduced thioredoxin -> DGTP + H2O + Oxidized thioredoxin in the cytosol. Ribonucleoside triphosphate reductase  GTP (EC 1.17.4.2), encoded by WP_034986505.1 or WP_034987782.1.
- CTP + Reduced thioredoxin -> DCTP + H2O + Oxidized thioredoxin in the cytosol. Ribonucleoside triphosphate reductase  CTP (EC 1.17.4.2), encoded by WP_034986505.1 or WP_034987782.1.
- DCTP + H+ + H2O -> DUTP + Ammonium in the cytosol. DCTP deaminase (EC 3.5.4.13), encoded by WP_034989117.1.
- ATP + Thymidine -> ADP + DTMP + H+ in the cytosol. Thymidine kinase (ATP:thymidine) (EC 2.7.1.21), encoded by WP_034988329.1.
- ATP + Uridine -> ADP + H+ + UMP in the cytosol. Uridine kinase  ATPUridine (EC 2.7.1.48), encoded by WP_034986744.1.
- GTP + Uridine -> GDP + H+ + UMP in the cytosol. Uridine kinase (GTP:Uridine) (EC 2.7.1.48), encoded by WP_034986744.1.

Genes: WP_034989607.1, WP_034989772.1, WP_034989020.1, WP_034989626.1, WP_034986671.1, WP_034988462.1, WP_034988589.1, WP_034986567.1, WP_034989799.1, WP_081778205.1, WP_034987283.1, WP_034986744.1, WP_034986953.1, WP_034986966.1, WP_034989117.1, WP_034986582.1, WP_034990008.1, WP_034987694.1, WP_034988329.1, WP_034988314.1, WP_034988306.1, WP_034989861.1, WP_034986988.1, WP_051993263.1, WP_034986596.1, WP_034987935.1, WP_034989299.1, WP_034987918.1, WP_034986505.1, WP_034987782.1, WP_034986970.1, WP_034988184.1, WP_034988330.1

Subsystem: Nucleotide Salvage Pathway